L-cysteine biosynthesis in Actinoplanes italicus

Class: Amino-acid biosynthesis. Proteins placed by automatic annotation (unreviewed entries).

Sub-pathway: L-cysteine from L-homocysteine and L-serine
Step 1 of 2: cystathionine beta-synthase (EC 4.2.1.22). Genes: CLV67_101442 (A0A2T0KPQ0)
  L-homocysteine + L-serine = L,L-cystathionine + H2O [RHEA:10112]
